Organism: Candidatus Providencia siddallii. Proteins placed by automatic annotation (unreviewed entries).

Member: tRNA (guanine(46)-N(7))-methyltransferase (EC 2.1.1.33). Genes: trmB (SOFFGTOCOR_0496, A0A0M6W7T9)
  guanosine(46) in tRNA + S-adenosyl-L-methionine = N(7)-methylguanosine(46) in tRNA + S-adenosyl-L-homocysteine [RHEA:42708]

Pathway: N(7)-methylguanine-tRNA biosynthesis (trna modification) in Candidatus Providencia siddallii.
